Vitamin B2 metabolism in Bradyrhizobium yuanmingense BR3267
Subsystem of AGORA2 Bradyrhizobium yuanmingense BR3267, a genome-scale metabolic model of Bradyrhizobium yuanmingense BR3267, version 2.01. It holds 11 reactions and 10 genes.

reaction | equation | compartment | EC | gene rule | PMID
DB4PS: 3,4-Dihydroxy-2-butanone-4-phosphate synthase | D-ribulose 5-phosphate(2-) → 3,4-dihydroxy-2-butanone 4-phosphate + Formate + H+ | cytosol | 4.1.99.12 | AOQ72_RS08030 and AOQ72_RS08030 | -
RBFSa: riboflavin synthase | 4-(1-D-Ribitylamino)-5-aminouracil + 3,4-dihydroxy-2-butanone 4-phosphate → 6,7-Dimethyl-8-(1-D-ribityl)lumazine + 2 H2O + phosphate | cytosol | 2.5.1.9 | AOQ72_RS29975 or AOQ72_RS13990 | -
RBFSb: riboflavin synthase | 2 6,7-Dimethyl-8-(1-D-ribityl)lumazine → 4-(1-D-Ribitylamino)-5-aminouracil + Riboflavin | cytosol | 2.5.1.9 | AOQ72_RS29980 | -
RBFK: Riboflavin Kinase | ATP + Riboflavin → ADP + FMN + H+ | cytosol | 2.7.1.26 | AOQ72_RS13845 and AOQ72_RS13845 | -
FMNAT: FMN Adenylyltransferase | ATP + FMN + H+ → FAD + Diphosphate | cytosol | 2.7.7.2 | AOQ72_RS13845 and AOQ72_RS13845 | -
FERO: Ferroxidase | 4 Fe2+ + 4 H+ + O2 → 4 Fe3+ + 2 H2O | cytosol | 1.16.3.1 | AOQ72_RS14360 | -
GTPCII: GTP cyclohydrolase II | GTP + 3 H2O → 2,5-Diamino-6-hydroxy-4-(5-phosphoribosylamino)-pyrimidine + Formate + 2 H+ + Diphosphate | cytosol | 3.5.4.25 | AOQ72_RS08030 | -
DHPPDA: diaminohydroxyphosphoribosylaminopyrimidine deaminase | 2,5-Diamino-6-hydroxy-4-(5-phosphoribosylamino)-pyrimidine + H2O + H+ → 5-Amino-6-(5-phosphoribosylamino)uracil + Ammonium | cytosol | 3.5.4.26 | AOQ72_RS29985 and AOQ72_RS29985 | -
APRAUR: 5-amino-6-(5-phosphoribosylamino)uracil reductase | 5-Amino-6-(5-phosphoribosylamino)uracil + H+ + NADPH → 5-Amino-6-(5-phosphoribitylamino)uracil + NADP+ | cytosol | 1.1.1.193 | AOQ72_RS29985 | -
GTPDPK: GTP diphosphokinase | ATP + GTP → AMP + Guanosine 3-diphosphate 5-triphosphate + H+ | cytosol | 2.7.6.5 | AOQ72_RS30150 or AOQ72_RS10970 | -
NTD5_a: 5-Nucleotidase (dTMP) | H2O + NMN → phosphate + N-Ribosylnicotinamide | cytosol | 3.1.3.35, 3.1.3.5, 3.1.3.89 | AOQ72_RS07870 | -

Genes: AOQ72_RS29985, AOQ72_RS08030, AOQ72_RS14360, AOQ72_RS13845, AOQ72_RS30150, AOQ72_RS10970, AOQ72_RS07870, AOQ72_RS29975, AOQ72_RS13990, AOQ72_RS29980